A KEGG organism pathway
Organism: Solanum dulcamara (climbing nightshade) (Eukaryotes > Plants > Eudicots > Nightshade family)
Genes are placed on KEGG's reference pathway by orthology. The organism may not use every step.

Interactions and regulation (reference wiring, genes placed by orthology):
- The complex of 129904933 [FLS2] group (129904933 [FLS2], 129904967 [FLS2], 129870066 [FLS2], 129870617 [FLS2], 129871528 [FLS2], 129871550 [FLS2], 129871607 [FLS2], 129871662 [FLS2], 129871672 [FLS2], 129871736 [FLS2], 129872621 [FLS2], 129872631 [FLS2], 129872638 [FLS2], 129894898 [FLS2], 129873224 [FLS2], 129873515 [FLS2], 129874149 [FLS2], 129896339 [FLS2], 129896410 [FLS2], 129896568 [FLS2], 129874806 [FLS2], 129874889 [FLS2], 129875094 [FLS2]) + 129885771 [BAK1]/129876012 [BAK1] indirectly activates 129891729 [MEKK1].
- 129891729 [MEKK1] activates 129870073 [MKK2] by phosphorylation.
- 129870073 [MKK2] activates 129886536 [MPK4]/129890094 [MPK4]/129880654 [MPK4] by phosphorylation.
- 129886536 [MPK4]/129890094 [MPK4]/129880654 [MPK4] activates 129886844 [MKS1]/129900806 [MKS1]/129902808 [MKS1] by phosphorylation.
- 129886844 [MKS1]/129900806 [MKS1]/129902808 [MKS1] activates 129882451 [WRKY33]/129898641 [WRKY33].
- The complex of 129891729 [MEKK1] + 129904933 [FLS2] group + 129885771 [BAK1]/129876012 [BAK1] indirectly activates 129891729 [MEKK1].
- 129894448 [MKK4_5] activates 129891729 [MEKK1] and 129900983 [MPK3]/129888983 [MPK6]/129904928 [MPK6] by phosphorylation.
- 129900983 [MPK3]/129888983 [MPK6]/129904928 [MPK6] activates 129899576 [VIP1]/129903931 [VIP1] and 129886523 [ACS1_2_6] group (129886523 [ACS1_2_6], 129888675 [ACS1_2_6], 129889213 [ACS1_2_6], 129890097 [ACS1_2_6], 129890098 [ACS1_2_6]) by phosphorylation.
- 129900983 [MPK3]/129888983 [MPK6]/129904928 [MPK6] indirectly activates 129876496 [WRKY22] group (129876496 [WRKY22], 129894548 [WRKY22], 129894559 [WRKY22], 129894560 [WRKY22], 129894564 [WRKY22], 129894565 [WRKY22], 129894566 [WRKY22], 129894568 [WRKY22], 129894569 [WRKY22], 129894570 [WRKY22], 129894571 [WRKY22], 129894572 [WRKY22], 129894573 [WRKY22], 129884735 [WRKY22], 129888592 [WRKY29]).
- 129899576 [VIP1]/129903931 [VIP1] induces expression of 129885667 [PR1] group (129885667 [PR1], 129887990 [PR1], 129888887 [PR1], 129888888 [PR1], 129877573 [PR1], 129884541 [PR1], 129884542 [PR1], 129884543 [PR1], 129884544 [PR1], 129884545 [PR1]).
- 129881649 [OXI1] indirectly activates 129899006 [ndk] group (129899006 [ndk], 129886775 [ndk], 129890297 [ndk], 129895259 [ndk]), 129900983 [MPK3]/129888983 [MPK6]/129904928 [MPK6] and 129886205 [ANP1]/129887145 [ANP1].
- 129886205 [ANP1]/129887145 [ANP1] activates 129894448 [MKK4_5] by phosphorylation.
- 129899006 [ndk] group activates 129900983 [MPK3]/129888983 [MPK6]/129904928 [MPK6] by phosphorylation.
- 129889245 [TMEM222]/129884597 [TMEM222]/129875124 [TMEM222] activates 129899137 [ETR] group (129899137 [ETR], 129900572 [ETR], 129891975 [ETR], 129871748 [ETR], 129881065 [ETR], 129882970 [ETR], 129883101 [ETR]).
- 129899137 [ETR] group activates 129882097 [CTR1]/129875875 [CTR1]/129875901 [CTR1].
- 129882097 [CTR1]/129875875 [CTR1]/129875901 [CTR1] inhibits 129896116 [MKK9] by phosphorylation.
- 129896116 [MKK9] activates 129900983 [MPK3]/129888983 [MPK6]/129904928 [MPK6] by phosphorylation.
- 129900983 [MPK3]/129888983 [MPK6]/129904928 [MPK6] activates 129899115 [EIN3] group (129899115 [EIN3], 129899265 [EIN3], 129886374 [EIN3], 129887509 [EIN3], 129887635 [EIN3], 129887765 [EIN3], 129873415 [EIN3]) by phosphorylation.
- 129899115 [EIN3] group induces expression of 129886733 [ERF1] group (129886733 [ERF1], 129877168 [ERF1], 129877237 [ERF1], 129877247 [ERF1], 129870483 [ERF1], 129881714 [ERF1], 129881854 [ERF1], 129895878 [ERF1], 129896488 [ERF1], 129896498 [ERF1], 129896509 [ERF1]).
- 129886733 [ERF1] group induces expression of 129877327 [CHIB] group (129877327 [CHIB], 129877328 [CHIB], 129872394 [CHIB], 129872395 [CHIB], 129873595 [CHIB], 129875882 [CHIB], 129875884 [CHIB], 129876005 [CHIB], 129876006 [CHIB]).
- 129893807 [MKK3] activates 129902173 [MPK1_2]/129873412 [MPK7_14] by phosphorylation.
- 129902173 [MPK1_2]/129873412 [MPK7_14] indirectly induces expression of 129885667 [PR1] group.
- 129893807 [MKK3] activates 129888983 [MPK6]/129904928 [MPK6] by phosphorylation.
- 129888983 [MPK6]/129904928 [MPK6] inhibits 129888768 [MYC2]/129889698 [MYC2] by phosphorylation.
- 129888768 [MYC2]/129889698 [MYC2] represses expression of 129877327 [CHIB] group.
- 129903540 [XRN4] indirectly inhibits 129889140 [EBF1_2]/129891378 [EBF1_2]/129870111 [EBF1_2].
- 129889140 [EBF1_2]/129891378 [EBF1_2]/129870111 [EBF1_2] inhibits 129899115 [EIN3] group by ubiquitination.
- 129876292 [PYL] group (129876292 [PYL], 129876436 [PYL], 129899551 [PYL], 129899731 [PYL], 129886470 [PYL], 129888330 [PYL], 129888474 [PYL], 129890153 [PYL], 129890321 [PYL], 129877772 [PYL], 129872644 [PYL], 129881572 [PYL], 129895316 [PYL], 129895362 [PYL], 129895377 [PYL], 129874093 [PYL]) inhibits 129901034 [PP2C] group (129901034 [PP2C], 129901246 [PP2C], 129889209 [PP2C], 129890811 [PP2C], 129893350 [PP2C], 129880910 [PP2C], 129882060 [PP2C], 129894427 [PP2C], 129894603 [PP2C], 129895514 [PP2C], 129896138 [PP2C], 129896688 [PP2C], 129896942 [PP2C]).
- 129901034 [PP2C] group inhibits 129885522 [SNRK2] group (129885522 [SNRK2], 129885860 [SNRK2], 129889774 [SNRK2], 129903180 [SNRK2], 129871000 [SNRK2], 129880267 [SNRK2], 129881185 [SNRK2], 129873148 [SNRK2], 129898450 [SNRK2]) by dephosphorylation.
- 129885522 [SNRK2] group indirectly activates 129876858 [MAPKKK17_18] group (129876858 [MAPKKK17_18], 129891780 [MAPKKK17_18], 129892107 [MAPKKK17_18], 129892141 [MAPKKK17_18], 129892204 [MAPKKK17_18], 129892236 [MAPKKK17_18], 129892679 [MAPKKK17_18], 129884615 [MAPKKK17_18]).
- 129876858 [MAPKKK17_18] group activates 129893807 [MKK3].
- 129870073 [MKK2] activates 129886536 [MPK4] group (129886536 [MPK4], 129890094 [MPK4], 129880654 [MPK4], 129888983 [MPK6], 129904928 [MPK6]) by phosphorylation.
- 129886160 [RBOH] group (129886160 [RBOH], 129901248 [RBOH], 129890109 [RBOH], 129880599 [RBOH], 129892591 [RBOH], 129896421 [RBOH]) indirectly induces expression of 129881649 [OXI1].
- 129903328 [EPF1_2]/129904563 [EPF1_2]/129871209 [EPF1_2] activates 129889167 [ER]/129895284 [ER].
- 129889167 [ER]/129895284 [ER] activates 129890066 [YDA]/129895695 [YDA]/129898680 [YDA].
- 129890066 [YDA]/129895695 [YDA]/129898680 [YDA] activates 129894448 [MKK4_5] by phosphorylation.
- 129900983 [MPK3]/129888983 [MPK6]/129904928 [MPK6] inhibits 129895805 [SPCH] by phosphorylation.

Genes:
- 129904933: probable LRR receptor-like serine/threonine-protein kinase At3g47570 [K13420; EC 2.7.11.1]
- 129904967: receptor kinase-like protein Xa21 [K13420; EC 2.7.11.1]
- 129870066: receptor kinase-like protein Xa21 [K13420; EC 2.7.11.1]
- 129870617: receptor kinase-like protein Xa21 [K13420; EC 2.7.11.1]
- 129871528: probable LRR receptor-like serine/threonine-protein kinase At3g47570 [K13420; EC 2.7.11.1]
- 129871550: receptor kinase-like protein Xa21 [K13420; EC 2.7.11.1]
- 129871607: receptor kinase-like protein Xa21 [K13420; EC 2.7.11.1]
- 129871662: receptor kinase-like protein Xa21 [K13420; EC 2.7.11.1]
- 129871672: receptor kinase-like protein Xa21 [K13420; EC 2.7.11.1]
- 129871736: receptor kinase-like protein Xa21 [K13420; EC 2.7.11.1]
- 129872621: LRR receptor-like serine/threonine-protein kinase EFR [K13420; EC 2.7.11.1]
- 129872631: probable LRR receptor-like serine/threonine-protein kinase At3g47570 [K13420; EC 2.7.11.1]
- 129872638: receptor kinase-like protein Xa21 [K13420; EC 2.7.11.1]
- 129894898: probable LRR receptor-like serine/threonine-protein kinase At3g47570 [K13420; EC 2.7.11.1]
- 129873224: probable LRR receptor-like serine/threonine-protein kinase At3g47570 [K13420; EC 2.7.11.1]
- 129873515: LRR receptor-like serine/threonine-protein kinase FLS2 [K13420; EC 2.7.11.1]
- 129874149: receptor kinase-like protein Xa21 [K13420; EC 2.7.11.1]
- 129896339: probable LRR receptor-like serine/threonine-protein kinase At3g47570 isoform X1 [K13420; EC 2.7.11.1]
- 129896410: probable LRR receptor-like serine/threonine-protein kinase At3g47570 isoform X1 [K13420; EC 2.7.11.1]
- 129896568: probable LRR receptor-like serine/threonine-protein kinase At3g47570 [K13420; EC 2.7.11.1]
- 129874806: probable LRR receptor-like serine/threonine-protein kinase At3g47570 [K13420; EC 2.7.11.1]
- 129874889: LRR receptor-like serine/threonine-protein kinase FLS2 [K13420; EC 2.7.11.1]
- 129875094: receptor kinase-like protein Xa21 [K13420; EC 2.7.11.1]
- 129885771: BRASSINOSTEROID INSENSITIVE 1-associated receptor kinase 1-like [K13416; EC 2.7.10.1, 2.7.11.1]
- 129876012: BRASSINOSTEROID INSENSITIVE 1-associated receptor kinase 1-like isoform X1 [K13416; EC 2.7.10.1, 2.7.11.1]
- 129891729: mitogen-activated protein kinase kinase kinase 1-like [K13414; EC 2.7.11.25]
- 129870073: mitogen-activated protein kinase kinase 2-like [K20603; EC 2.7.12.2]
- 129886536: mitogen-activated protein kinase homolog MMK2 [K20600; EC 2.7.11.24]
- 129890094: mitogen-activated protein kinase homolog MMK2-like isoform X1 [K20600; EC 2.7.11.24]
- 129880654: mitogen-activated protein kinase homolog MMK2-like [K20600; EC 2.7.11.24]
- 129886844: protein MKS1 [K20725]
- 129900806: protein MKS1-like [K20725]
- 129902808: protein MKS1-like [K20725]
- 129882451: probable WRKY transcription factor 33 [K13424]
- 129898641: WRKY transcription factor WRKY24-like [K13424]
- 129894448: mitogen-activated protein kinase kinase 5 [K13413; EC 2.7.12.2]
- 129900983: mitogen-activated protein kinase 3 isoform X1 [K20536; EC 2.7.11.24]
- 129888983: mitogen-activated protein kinase homolog NTF4 [K14512; EC 2.7.11.24]
- 129904928: mitogen-activated protein kinase homolog NTF4-like [K14512; EC 2.7.11.24]
- 129899576: transcription factor VIP1-like [K20557]
- 129903931: transcription factor VIP1-like [K20557]
- 129885667: basic form of pathogenesis-related protein 1-like [K13449]
- 129887990: basic form of pathogenesis-related protein 1-like [K13449]
- 129888887: pathogenesis-related leaf protein 4-like [K13449]
- 129888888: pathogenesis-related leaf protein 4 [K13449]
- 129877573: pathogenesis-related protein 1C-like [K13449]
- 129884541: basic form of pathogenesis-related protein 1-like [K13449]
- 129884542: basic form of pathogenesis-related protein 1-like [K13449]
- 129884543: basic form of pathogenesis-related protein 1-like [K13449]
- 129884544: pathogenesis-related protein 1A1 [K13449]
- 129884545: pathogenesis-related leaf protein 4-like [K13449]
- 129876496: WRKY transcription factor 22-like [K13425]
- 129894548: WRKY transcription factor 22-like [K13425]
- 129894559: probable WRKY transcription factor 27 [K13425]
- 129894560: probable WRKY transcription factor 27 [K13425]
- 129894564: probable WRKY transcription factor 27 [K13425]
- 129894565: probable WRKY transcription factor 27 [K13425]
- 129894566: probable WRKY transcription factor 27 [K13425]
- 129894568: probable WRKY transcription factor 3 [K13425]
- 129894569: probable WRKY transcription factor 27 [K13425]
- 129894570: probable WRKY transcription factor 3 [K13425]
- 129894571: probable WRKY transcription factor 27 [K13425]
- 129894572: probable WRKY transcription factor 27 [K13425]
- 129894573: probable WRKY transcription factor 27 [K13425]
- 129884735: WRKY transcription factor 22-like [K13425]
- 129888592: probable WRKY transcription factor 29 [K13426]
- 129886523: 1-aminocyclopropane-1-carboxylate synthase 2 [K20772; EC 4.4.1.14]
- 129888675: 1-aminocyclopropane-1-carboxylate synthase-like [K20772; EC 4.4.1.14]
- 129889213: 1-aminocyclopropane-1-carboxylate synthase-like isoform X1 [K20772; EC 4.4.1.14]
- 129890097: 1-aminocyclopropane-1-carboxylate synthase-like [K20772; EC 4.4.1.14]
- 129890098: 1-aminocyclopropane-1-carboxylate synthase-like [K20772; EC 4.4.1.14]
- 129881649: serine/threonine-protein kinase OXI1-like [K20714; EC 2.7.11.1]
- 129899006: nucleoside diphosphate kinase 2, chloroplastic-like [K00940; EC 2.7.4.6]
- 129886775: nucleoside diphosphate kinase 1 [K00940; EC 2.7.4.6]
- 129890297: nucleoside diphosphate kinase 3-like [K00940; EC 2.7.4.6]
- 129895259: nucleoside diphosphate kinase 2, chloroplastic [K00940; EC 2.7.4.6]
- 129886205: mitogen-activated protein kinase kinase kinase 2 isoform X1 [K20606; EC 2.7.11.25]
- 129887145: mitogen-activated protein kinase kinase kinase NPK1 [K20606; EC 2.7.11.25]
- 129893807: mitogen-activated protein kinase kinase 3 [K20607; EC 2.7.12.2]
- 129902173: mitogen-activated protein kinase homolog NTF3 [K20535; EC 2.7.11.24]
- 129873412: mitogen-activated protein kinase 7-like [K20537; EC 2.7.11.24]
- 129899137: ethylene receptor 2-like [K14509; EC 2.7.13.-]
- 129900572: protein EIN4-like [K14509; EC 2.7.13.-]
- 129891975: ethylene receptor 2 [K14509; EC 2.7.13.-]
- 129871748: ethylene receptor 1 isoform X1 [K14509; EC 2.7.13.-]
- 129881065: protein EIN4-like [K14509; EC 2.7.13.-]
- 129882970: probable ethylene response sensor 1 [K14509; EC 2.7.13.-]
- 129883101: protein EIN4-like [K14509; EC 2.7.13.-]
- 129882097: serine/threonine-protein kinase CTR1 [K14510; EC 2.7.11.1]
- 129875875: serine/threonine-protein kinase CTR1-like isoform X1 [K14510; EC 2.7.11.1]
- 129875901: serine/threonine-protein kinase CTR1-like isoform X1 [K14510; EC 2.7.11.1]
- 129889245: protein REVERSION-TO-ETHYLENE SENSITIVITY1 [K20726]
- 129884597: protein REVERSION-TO-ETHYLENE SENSITIVITY1-like [K20726]
- 129875124: protein RTE1-HOMOLOG isoform X1 [K20726]
- 129885788: copper-transporting ATPase PAA1, chloroplastic [K17686; EC 7.2.2.8]
- 129902191: copper-transporting ATPase HMA4-like [K17686; EC 7.2.2.8]
- 129889169: copper-transporting ATPase PAA2, chloroplastic [K17686; EC 7.2.2.8]
- 129890028: probable copper-transporting ATPase HMA5 [K17686; EC 7.2.2.8]
- 129890029: probable copper-transporting ATPase HMA5 isoform X1 [K17686; EC 7.2.2.8]
- 129872294: copper-transporting ATPase RAN1 [K17686; EC 7.2.2.8]
- 129896116: mitogen-activated protein kinase kinase 9 [K20604; EC 2.7.12.2]
- 129899115: protein ETHYLENE INSENSITIVE 3-like [K14514]
- 129899265: protein ETHYLENE INSENSITIVE 3-like [K14514]
- 129886374: ETHYLENE INSENSITIVE 3-like 1 protein [K14514]
- 129887509: ETHYLENE INSENSITIVE 3-like 3 protein isoform X1 [K14514]
- 129887635: protein ETHYLENE INSENSITIVE 3-like [K14514]
- 129887765: ETHYLENE INSENSITIVE 3-like 3 protein [K14514]
- 129873415: LOW QUALITY PROTEIN: putative ETHYLENE INSENSITIVE 3-like 4 protein [K14514]
- 129889140: EIN3-binding F-box protein 1-like [K14515]
- 129891378: EIN3-binding F-box protein 1-like [K14515]
- 129870111: EIN3-binding F-box protein 1-like [K14515]
- 129903540: 5'-3' exoribonuclease 4 isoform X1 [K20553; EC 3.1.13.-]
- 129886733: ethylene-response factor C3-like [K14516]
- 129877168: ethylene-response factor C3-like [K14516]
- 129877237: ethylene-responsive transcription factor 1B-like [K14516]
- 129877247: ethylene-response factor C3-like [K14516]
- 129870483: ethylene-response factor C3-like [K14516]
- 129881714: ethylene-response factor C3 [K14516]
- 129881854: ethylene-response factor C3-like [K14516]
- 129895878: ethylene-responsive transcription factor 1B-like [K14516]
- 129896488: ethylene-response factor C3-like [K14516]
- 129896498: ethylene-response factor C3-like [K14516]
- 129896509: ethylene-responsive transcription factor 15-like isoform X1 [K14516]
- 129877327: endochitinase 1-like [K20547; EC 3.2.1.14]
- 129877328: endochitinase 1-like [K20547; EC 3.2.1.14]
- 129872394: acidic 27 kDa endochitinase-like [K20547; EC 3.2.1.14]
- 129872395: acidic 27 kDa endochitinase [K20547; EC 3.2.1.14]
- 129873595: basic endochitinase-like [K20547; EC 3.2.1.14]
- 129875882: endochitinase 1 [K20547; EC 3.2.1.14]
- 129875884: basic 30 kDa endochitinase-like [K20547; EC 3.2.1.14]
- 129876005: endochitinase 4 [K20547; EC 3.2.1.14]
- 129876006: endochitinase 4-like [K20547; EC 3.2.1.14]
- 129888768: transcription factor MYC1-like [K13422]
- 129889698: transcription factor MYC2 [K13422]
- 129876292: abscisic acid receptor PYL4 [K14496]
- 129876436: abscisic acid receptor PYL4-like [K14496]
- 129899551: abscisic acid receptor PYR1-like [K14496]
- 129899731: abscisic acid receptor PYR1-like [K14496]
- 129886470: abscisic acid receptor PYL5-like [K14496]
- 129888330: abscisic acid receptor PYL2-like [K14496]
- 129888474: abscisic acid receptor PYR1-like [K14496]
- 129890153: abscisic acid receptor PYL3-like [K14496]
- 129890321: abscisic acid receptor PYL2 [K14496]
- 129877772: abscisic acid receptor PYL4-like [K14496]
- 129872644: abscisic acid receptor PYL12-like [K14496]
- 129881572: abscisic acid receptor PYL4-like [K14496]
- 129895316: abscisic acid receptor PYL4-like [K14496]
- 129895362: abscisic acid receptor PYL9-like [K14496]
- 129895377: abscisic acid receptor PYL8 [K14496]
- 129874093: abscisic acid receptor PYL5-like [K14496]
- 129901034: protein phosphatase 2C 51-like [K14497; EC 3.1.3.16]
- 129901246: probable protein phosphatase 2C 24 [K14497; EC 3.1.3.16]
- 129889209: probable protein phosphatase 2C 6 isoform X1 [K14497; EC 3.1.3.16]
- 129890811: protein phosphatase 2C 51-like [K14497; EC 3.1.3.16]
- 129893350: protein phosphatase 2C 50 isoform X1 [K14497; EC 3.1.3.16]
- 129880910: protein phosphatase 2C 37-like [K14497; EC 3.1.3.16]
- 129882060: protein phosphatase 2C 53-like isoform X1 [K14497; EC 3.1.3.16]
- 129894427: protein phosphatase 2C 51-like [K14497; EC 3.1.3.16]
- 129894603: probable protein phosphatase 2C 75 [K14497; EC 3.1.3.16]
- 129895514: probable protein phosphatase 2C 75 [K14497; EC 3.1.3.16]
- 129896138: protein phosphatase 2C 37-like [K14497; EC 3.1.3.16]
- 129896688: protein phosphatase 2C 16 isoform X1 [K14497; EC 3.1.3.16]
- 129896942: probable protein phosphatase 2C 75 isoform X1 [K14497; EC 3.1.3.16]
- 129885522: serine/threonine-protein kinase SRK2E [K14498; EC 2.7.11.1]
- 129885860: serine/threonine-protein kinase SRK2B [K14498; EC 2.7.11.1]
- 129889774: serine/threonine-protein kinase SAPK3-like [K14498; EC 2.7.11.1]
- 129903180: serine/threonine-protein kinase SAPK2-like [K14498; EC 2.7.11.1]
- 129871000: serine/threonine-protein kinase SAPK2-like [K14498; EC 2.7.11.1]
- 129880267: serine/threonine-protein kinase SAPK1-like isoform X1 [K14498; EC 2.7.11.1]
- 129881185: serine/threonine-protein kinase SAPK7-like isoform X1 [K14498; EC 2.7.11.1]
- 129873148: serine/threonine-protein kinase SRK2I-like isoform X1 [K14498; EC 2.7.11.1]
- 129898450: serine/threonine-protein kinase SAPK2-like isoform X1 [K14498; EC 2.7.11.1]
- 129876858: mitogen-activated protein kinase kinase kinase 17 [K20716]
- 129891780: mitogen-activated protein kinase kinase kinase 18-like [K20716]
- 129892107: mitogen-activated protein kinase kinase kinase 18-like [K20716]
- 129892141: mitogen-activated protein kinase kinase kinase 18-like [K20716]
- 129892204: mitogen-activated protein kinase kinase kinase 18-like [K20716]
- 129892236: mitogen-activated protein kinase kinase kinase 18-like [K20716]
- 129892679: mitogen-activated protein kinase kinase kinase 18-like [K20716]
- 129884615: mitogen-activated protein kinase kinase kinase 18-like [K20716]
- 129902081: catalase isozyme 3 [K03781; EC 1.11.1.6]
- 129871946: catalase isozyme 2 [K03781; EC 1.11.1.6]
- 129881620: catalase [K03781; EC 1.11.1.6]
- 129885008: calcium-binding protein CP1 [K02183]
- 129901165: probable calcium-binding protein CML45 [K02183]
- 129887655: calmodulin [K02183]
- 129904601: calmodulin-like [K02183]
- 129877239: calmodulin [K02183]
- 129877460: calmodulin-7 [K02183]
- 129893960: calmodulin [K02183]
- 129873379: probable calcium-binding protein CML45 [K02183]
- 129884566: calmodulin-5/6/7/8-like [K02183]
- 129884772: calmodulin isoform X1 [K02183]
- 129886160: respiratory burst oxidase homolog protein B [K13447; EC 1.6.3.-, 1.11.1.-]
- 129901248: respiratory burst oxidase homolog protein D isoform X1 [K13447; EC 1.6.3.-, 1.11.1.-]
- 129890109: respiratory burst oxidase homolog protein A isoform X1 [K13447; EC 1.6.3.-, 1.11.1.-]
- 129880599: respiratory burst oxidase homolog protein E-like isoform X1 [K13447; EC 1.6.3.-, 1.11.1.-]
- 129892591: respiratory burst oxidase homolog protein E-like isoform X1 [K13447; EC 1.6.3.-, 1.11.1.-]
- 129896421: respiratory burst oxidase homolog protein C [K13447; EC 1.6.3.-, 1.11.1.-]
- 129903328: protein EPIDERMAL PATTERNING FACTOR 2-like [K20729]
- 129904563: transcription termination factor MTERF5, chloroplastic-like [K20729]
- 129871209: protein EPIDERMAL PATTERNING FACTOR 1 isoform X1 [K20729]
- 129889167: LRR receptor-like serine/threonine-protein kinase ERECTA isoform X1 [K20718; EC 2.7.11.1]
- 129895284: LRR receptor-like serine/threonine-protein kinase ERL1 [K20718; EC 2.7.11.1]
- 129890066: mitogen-activated protein kinase kinase kinase YODA [K20717; EC 2.7.11.25]
- 129895695: mitogen-activated protein kinase kinase kinase YODA-like [K20717; EC 2.7.11.25]
- 129898680: mitogen-activated protein kinase kinase kinase YODA-like [K20717; EC 2.7.11.25]
- 129895805: transcription factor SPEECHLESS [K20558]

This pathway is MAPK signaling pathway - plant - Solanum dulcamara (climbing nightshade).
KEGG pathway sdul04016
Class: Environmental Information Processing > Signal transduction
